Coenzyme A biosynthesis in Lactobacillus porci

Class: Cofactor biosynthesis. Proteins placed by automatic annotation (unreviewed entries).

Sub-pathway: CoA from (R)-pantothenate
Step 1 of 5: pantothenate kinase (EC 2.7.1.33). Genes: coaA (FYJ62_05525, A0A6A8ME96)
  (R)-pantothenate + ATP = (R)-4'-phosphopantothenate + ADP + H(+) [RHEA:16373]
Step 3 of 5: phosphopantothenoylcysteine decarboxylase (EC 4.1.1.36); phosphopantothenate--cysteine ligase (CTP) (EC 6.3.2.5). Genes: coaBC (FYJ62_09620, A0A6A8MGB6)
  N-[(R)-4-phosphopantothenoyl]-L-cysteine + H(+) = (R)-4'-phosphopantetheine + CO2 [RHEA:16793]
  (R)-4'-phosphopantothenate + L-cysteine + CTP = N-[(R)-4-phosphopantothenoyl]-L-cysteine + CMP + diphosphate + H(+) [RHEA:19397]
Step 4 of 5: pantetheine-phosphate adenylyltransferase (EC 2.7.7.3). Genes: coaD (FYJ62_01185, A0A6A8M9B9)
  (R)-4'-phosphopantetheine + ATP + H(+) = 3'-dephospho-CoA + diphosphate [RHEA:19801]
Step 5 of 5: dephospho-CoA kinase (EC 2.7.1.24). Genes: coaE (FYJ62_08715, A0A6A8MG00)
  3'-dephospho-CoA + ATP = ADP + CoA + H(+) [RHEA:18245]
